GABRA6: predicted functional interactions
Reactome functional interaction network. Organism: Homo sapiens.

GABRA6 has a predicted functional interaction (classifier score) with GABRA1 (0.90).